Aminoacyl-tRNA biosynthesis - Macrococcus equipercicus
KEGG pathway mequ00970
Organism: Macrococcus equipercicus (Prokaryotes > Bacteria > Bacilli > Macrococcus)
The steps and any description are KEGG's general ones. This genome's genes are matched to them by orthology.
Only part of this genome's gene assignments is listed here.
Class: Genetic Information Processing > Translation

Reactions
  L-Tyrosine => L-Tyrosyl-tRNA(Tyr). ATP + L-Tyrosine + tRNA(Tyr) <=> AMP + Diphosphate + L-Tyrosyl-tRNA(Tyr) (R02918, EC 6.1.1.1). Catalysed by tyrosyl-tRNA synthetase: KFV11_07935.
  L-Alanine => L-Alanyl-tRNA. ATP + L-Alanine + tRNA(Ala) <=> AMP + Diphosphate + L-Alanyl-tRNA (R03038, EC 6.1.1.7). Catalysed by alanyl-tRNA synthetase: alaS (KFV11_07075).
  L-Arginine => L-Arginyl-tRNA(Arg). ATP + L-Arginine + tRNA(Arg) <=> AMP + Diphosphate + L-Arginyl-tRNA(Arg) (R03646, EC 6.1.1.19). Catalysed by arginyl-tRNA synthetase: KFV11_10505.
  L-Asparagine => L-Asparaginyl-tRNA(Asn). ATP + L-Asparagine + tRNA(Asn) <=> AMP + Diphosphate + L-Asparaginyl-tRNA(Asn) (R03648, EC 6.1.1.22). Catalysed by asparaginyl-tRNA synthetase: asnS (KFV11_06065).
  L-Asparaginyl-tRNA(Asn) => L-Aspartyl-tRNA(Asn). L-Asparaginyl-tRNA(Asn) + L-Glutamate + Orthophosphate + ADP <=> L-Aspartyl-tRNA(Asn) + L-Glutamine + ATP + H2O (R04212, EC 6.3.5.6). Catalysed by aspartyl-tRNA(Asn)/glutamyl-tRNA(Gln) amidotransferase subunit A: gatA (KFV11_09315); aspartyl-tRNA(Asn)/glutamyl-tRNA(Gln) amidotransferase subunit B: gatB (KFV11_09310); aspartyl-tRNA(Asn)/glutamyl-tRNA(Gln) amidotransferase subunit C: gatC (KFV11_09320).
  L-Cysteine => L-Cysteinyl-tRNA(Cys). ATP + L-Cysteine + tRNA(Cys) <=> AMP + Diphosphate + L-Cysteinyl-tRNA(Cys) (R03650, EC 6.1.1.16). Catalysed by cysteinyl-tRNA synthetase: cysS (KFV11_10825).
  L-Glutamate => L-Glutamyl-tRNA(Gln). ATP + L-Glutamate + tRNA(Gln) <=> AMP + Diphosphate + L-Glutamyl-tRNA(Gln) (R03651, EC 6.1.1.24). Catalysed by nondiscriminating glutamyl-tRNA synthetase: KFV11_10835.
  Glutaminyl-tRNA => L-Glutamyl-tRNA(Gln). Glutaminyl-tRNA + L-Glutamate + Orthophosphate + ADP <=> L-Glutamyl-tRNA(Gln) + L-Glutamine + ATP + H2O (R03905, EC 6.3.5.7). Catalysed by aspartyl-tRNA(Asn)/glutamyl-tRNA(Gln) amidotransferase subunit A: gatA; aspartyl-tRNA(Asn)/glutamyl-tRNA(Gln) amidotransferase subunit B: gatB; aspartyl-tRNA(Asn)/glutamyl-tRNA(Gln) amidotransferase subunit C: gatC.
  Glycine => Glycyl-tRNA(Gly). ATP + Glycine + tRNA(Gly) <=> AMP + Diphosphate + Glycyl-tRNA(Gly) (R03654, EC 6.1.1.14). Catalysed by glycyl-tRNA synthetase: KFV11_06740.
  L-Histidine => L-Histidyl-tRNA(His). ATP + L-Histidine + tRNA(His) <=> AMP + Diphosphate + L-Histidyl-tRNA(His) (R03655, EC 6.1.1.21). Catalysed by histidyl-tRNA synthetase: KFV11_07145.
  L-Isoleucine => L-Isoleucyl-tRNA(Ile). ATP + L-Isoleucine + tRNA(Ile) <=> AMP + Diphosphate + L-Isoleucyl-tRNA(Ile) (R03656, EC 6.1.1.5). Catalysed by isoleucyl-tRNA synthetase: ileS (KFV11_04290).
  L-Leucine => L-Leucyl-tRNA. ATP + L-Leucine + tRNA(Leu) <=> AMP + Diphosphate + L-Leucyl-tRNA (R03657, EC 6.1.1.4). Catalysed by leucyl-tRNA synthetase: leuS (KFV11_08090).
  L-Lysine => L-Lysyl-tRNA. ATP + L-Lysine + tRNA(Lys) <=> AMP + Diphosphate + L-Lysyl-tRNA (R03658, EC 6.1.1.6). Catalysed by lysyl-tRNA synthetase, class II: lysS (KFV11_11000).
  L-Methionine => L-Methionyl-tRNA. ATP + L-Methionine + tRNA(Met) <=> AMP + Diphosphate + L-Methionyl-tRNA (R03659, EC 6.1.1.10). Catalysed by methionyl-tRNA synthetase: metG (KFV11_11140).
  L-Methionyl-tRNA + 10-Formyltetrahydrofolate <=> Tetrahydrofolate + N-Formylmethionyl-tRNA (R03940, EC 2.1.2.9). Catalysed by methionyl-tRNA formyltransferase: fmt (KFV11_04425).
  L-Phenylalanine => L-Phenylalanyl-tRNA(Phe). ATP + L-Phenylalanine + tRNA(Phe) <=> AMP + Diphosphate + L-Phenylalanyl-tRNA(Phe) (R03660, EC 6.1.1.20). Catalysed by phenylalanyl-tRNA synthetase alpha chain: pheS (KFV11_07470); phenylalanyl-tRNA synthetase beta chain: KFV11_07465.
  L-Proline => L-Prolyl-tRNA(Pro). ATP + L-Proline + tRNA(Pro) <=> AMP + Diphosphate + L-Prolyl-tRNA(Pro) (R03661, EC 6.1.1.15). Catalysed by prolyl-tRNA synthetase: KFV11_04805.
  L-Serine => L-Seryl-tRNA(Ser). ATP + L-Serine + tRNA(Ser) <=> AMP + Diphosphate + L-Seryl-tRNA(Ser) (R03662, EC 6.1.1.11). Catalysed by seryl-tRNA synthetase: serS (KFV11_00060).
  L-Threonine => L-Threonyl-tRNA(Thr). ATP + L-Threonine + tRNA(Thr) <=> AMP + Diphosphate + L-Threonyl-tRNA(Thr) (R03663, EC 6.1.1.3). Catalysed by threonyl-tRNA synthetase: thrS (KFV11_00295), thrS (KFV11_07605).
  L-Tryptophan => L-Tryptophanyl-tRNA(Trp). ATP + L-Tryptophan + tRNA(Trp) <=> AMP + Diphosphate + L-Tryptophanyl-tRNA(Trp) (R03664, EC 6.1.1.2). Catalysed by tryptophanyl-tRNA synthetase: trpS (KFV11_03575).
  L-Valine => L-Valyl-tRNA(Val). ATP + L-Valine + tRNA(Val) <=> AMP + Diphosphate + L-Valyl-tRNA(Val) (R03665, EC 6.1.1.9). Catalysed by valyl-tRNA synthetase: KFV11_07290.
  L-Aspartate => L-Aspartyl-tRNA(Asp). tRNA(Asp) + L-Aspartate + ATP <=> L-Aspartyl-tRNA(Asp) + Diphosphate + AMP (R05577, EC 6.1.1.12). Catalysed by aspartyl-tRNA synthetase: aspS (KFV11_07140).
  L-Glutamate => L-Glutamyl-tRNA(Glu). tRNA(Glu) + L-Glutamate + ATP <=> L-Glutamyl-tRNA(Glu) + Diphosphate + AMP (R05578, EC 6.1.1.24). Catalysed by nondiscriminating glutamyl-tRNA synthetase: KFV11_10835.
  L-Serine => L-Seryl-tRNA(Sec). ATP + L-Serine + tRNA(Sec) <=> AMP + Diphosphate + L-Seryl-tRNA(Sec) (R08218, EC 6.1.1.11). Catalysed by seryl-tRNA synthetase: serS.

Other genes on the map
  KFV11_08675: tRNA-Asn [K14220]
  KFV11_08950: tRNA-His [K14226]
